Pyridoxine 5'-phosphate biosynthesis in Acinetobacter venetianus RAG-1 = CIP 110063

Class: Cofactor biosynthesis. Proteins placed by automatic annotation (unreviewed entries).

Sub-pathway: pyridoxine 5'-phosphate from D-erythrose 4-phosphate
Step 2 of 5: 4-phosphoerythronate dehydrogenase (EC 1.1.1.290). Genes: pdxB (F959_01194, N8ZV78)
  4-phospho-D-erythronate + NAD(+) = (R)-3-hydroxy-2-oxo-4-phosphooxybutanoate + NADH + H(+) [RHEA:18829]
Step 3 of 5: phosphoserine transaminase (EC 2.6.1.52). Genes: serC (F959_01287, N8YLP5)
  4-(phosphooxy)-L-threonine + 2-oxoglutarate = (R)-3-hydroxy-2-oxo-4-phosphooxybutanoate + L-glutamate [RHEA:16573]
  O-phospho-L-serine + 2-oxoglutarate = 3-phosphooxypyruvate + L-glutamate [RHEA:14329]
Step 4 of 5: 4-hydroxythreonine-4-phosphate dehydrogenase (EC 1.1.1.262). Genes: pdxA (F959_00601, N8ZXM4)
  4-(phosphooxy)-L-threonine + NAD(+) = 3-amino-2-oxopropyl phosphate + CO2 + NADH [RHEA:32275]
Step 5 of 5: pyridoxine 5'-phosphate synthase (EC 2.6.99.2). Genes: pdxJ (F959_01365, N9A222)
  3-amino-2-oxopropyl phosphate + 1-deoxy-D-xylulose 5-phosphate = pyridoxine 5'-phosphate + phosphate + 2 H2O + H(+) [RHEA:15265]
